One subsystem of EMBL GEMs Celeribacter neptunius DSM 26471, a genome-scale metabolic model of Celeribacter neptunius DSM 26471: 7 reactions and 6 genes.
The model file names no subsystems; reactions are grouped by the subsystem or pathway that their identifiers have in BiGG, VMH, KEGG or MetaCyc, so a group may be only a fragment of its pathway.

- H2O + 3'-AMP → Adenosine + Phosphate in the cytosol. 3  nucleotidase  3  AMP (EC 3.1.3.6), encoded by WP_090061670.1.
- H2O + 3'-UMP → Phosphate + Uridine in the cytosol. 3  nucleotidase  3  UMP (EC 3.1.3.6), encoded by WP_090061670.1.
- H2O + 3'-cmp → Cytidine + Phosphate in the cytosol. 3  nucleotidase  3  cMP (EC 3.1.3.6), encoded by WP_090061670.1.
- H2O + 3'-GMP → Guanosine + Phosphate in the cytosol. 3  nucleotidase  guanosine 3  phosphate (EC 3.1.3.6), encoded by WP_090061670.1.
- ATP + N2-Formyl-N1-(5-phospho-D-ribosyl)glycinamide + L-Glutamine + H2O → ADP + 2-(Formamido)-N1-(5-phospho-D-ribosyl)acetamidine + L-Glutamate + 2 H+ + Phosphate in the cytosol. Phosphoribosylformylglycinamidine synthase (EC 6.3.5.3), encoded by WP_090056404.1 and WP_090056971.1 and WP_090059149.1.
- ATP + 2-(Formamido)-N1-(5-phospho-D-ribosyl)acetamidine → ADP + 5-amino-1-(5-phospho-D-ribosyl)imidazole + H+ + Phosphate in the cytosol. Phosphoribosylaminoimidazole synthetase (EC 6.3.3.1), encoded by WP_090057419.1.
- 2 H2O + O2 + Urate → Allantoin + CO2 + Hydrogen peroxide in the cytosol. Uricase (EC 1.7.3.3), encoded by WP_090061703.1.

Genes: WP_090061670.1, WP_090057419.1, WP_090056404.1, WP_090056971.1, WP_090059149.1, WP_090061703.1

Subsystem: Nucleotides and nucleic acids